Gut microbiome atlas model msp_1095: Glycerophospholipid metabolism
Organism: unclassified Candidatus Gastranaerophilales (metagenomic species pangenome msp_1095)
7 reactions.
The model file names no subsystems; reactions are grouped by the subsystem or pathway that their identifiers have in BiGG, VMH, KEGG or MetaCyc, so a group may be only a fragment of its pathway.

1. sn-Glycerol-3-phosphate:NAD+ 2-oxidoreductase (rxn00611), EC 1.1.1.8, 1.1.1.94, 1.1.1.261
   NADH + H+ + Glycerone-phosphate → NAD + Glycerol-3-phosphate  (cytosol)

2. CTP:sn-glycerol-3-phosphate cytidylyltransferase (rxn00621), EC 2.7.7.39
   CTP + Glycerol-3-phosphate ⇌ PPi + CDPglycerol  (cytosol)

3. CDPdiacylglycerol:sn-glycerol-3-phosphate 3-phosphatidyltransferase (rxn06045), EC 2.7.8.5
   Glycerol-3-phosphate + CDP-diacylglycerol → CMP + Phosphatidylglycerophosphate  (cytosol)

4. Phosphatidylcholine phosphatidohydrolase (rxn05963), EC 3.1.4.4
   H2O + Lecithin → Choline + 1,2-diacyl-sn-glycerol 3-phosphate  (cytosol)

5. CTP:phosphatidate cytidyltransferase (rxn06043), EC 2.7.7.41
   CTP + 1,2-diacyl-sn-glycerol 3-phosphate ⇌ PPi + CDP-diacylglycerol  (cytosol)

6. Phosphatidylethanolamine phosphatidohydrolase (rxn06086), EC 3.1.4.4
   H2O + H+ + Phosphatidylethanolamine → Aminoethanol + 1,2-diacyl-sn-glycerol 3-phosphate  (cytosol)

7. rxn06233, EC 1.1.1.101
   NADPH + H+ + Acylglycerone phosphate → NADP + 1-Acyl-sn-glycerol 3-phosphate  (cytosol)